Organism: Actinidia chinensis
Source: MapMan bin assignment (PLAZA 5.0)

CERK1-LYK5 chitin receptor complex (5):
Actinidia11868 Actinidia13741 Actinidia30888 Actinidia09733 Actinidia03600

Chitin receptor protein kinase (1):
Actinidia26335

Protein kinase (6):
Actinidia00048, Actinidia01939, Actinidia09617, Actinidia22138, Actinidia28588, Actinidia30612

MapMan bin: External stimuli response > pathogen > pattern-triggered immunity (PTI) network > fungal elicitor response
Identifier: 26.9.1.2
Parent bin: External stimuli response > pathogen > pattern-triggered immunity (PTI) network
Child terms with annotated genes: External stimuli response > pathogen > pattern-triggered immunity (PTI) network > fungal elicitor response > CERK1-LYK5 chitin receptor complex (5); External stimuli response > pathogen > pattern-triggered immunity (PTI) network > fungal elicitor response > chitin receptor protein kinase (CEBiP) (1); External stimuli response > pathogen > pattern-triggered immunity (PTI) network > fungal elicitor response > protein kinase (PBL27/RLCK185) (6)
